Ado
Organism: Rattus norvegicus (translated from human by orthology)
Evidence: text mining, prediction, high-throughput screens or automatic expansion of pathway diagrams; not curated as such by hand
Identifier: A0A8I5ZWY4

Text-mined or predicted regulation:
1. Sp1 (Transcription factor Sp1) induces transcription of Ado [ExTRI; PMID 18097593]
2. Transcription factors without a cited paper, each regulates transcription of Ado: A0A8I5ZMQ8, E2f4, Egr1, Ets1, Foxa1, Gata3, Tfap2c [PAZAR, DoRothEA confidence D]